Organism: Scardovia inopinata F0304. Proteins placed by automatic annotation (unreviewed entries).

Sub-pathway: UDP from UMP (UMPK route)
Step 1 of 1: UMP kinase (EC 2.7.4.22). Genes: pyrH (HMPREF9020_00809, W5IJJ0)
  UMP + ATP = UDP + ADP [RHEA:24400]

Sub-pathway: CTP from UDP
Step 2 of 2: CTP synthase (glutamine hydrolyzing) (EC 6.3.4.2). Genes: pyrG (HMPREF9020_00687, W5IJI5)
  UTP + L-glutamine + ATP + H2O = CTP + L-glutamate + ADP + phosphate + 2 H(+) [RHEA:26426]
  L-glutamine + H2O = L-glutamate + NH4(+) [RHEA:15889]
  UTP + NH4(+) + ATP = CTP + ADP + phosphate + 2 H(+) [RHEA:16597]

Pathway: CTP biosynthesis via de novo pathway (pyrimidine metabolism) in Scardovia inopinata F0304.
